A KEGG organism pathway
Organism: Lactococcus garvieae Lg2 (Prokaryotes > Bacteria > Bacilli > Lactococcus)
The steps and any description are KEGG's general ones. This genome's genes are matched to them by orthology.

[Genes]
* LCGL_0347: single-stranded-DNA-specific exonuclease [K07462; EC 3.1.-.-]
* LCGL_0265: single-strand DNA binding protein [K03111]
* LCGL_1900: single-strand binding protein [K03111]
* LCGL_1714: recombination protein RecF [K03629]
* LCGL_0028: DNA repair protein [K03584]
* LCGL_0212: recombination protein [K06187]
* LCGL_0233: recombination protein RecA [K03553]
* LCGL_1869: DNA polymerase I [K02335; EC 2.7.7.7]
* LCGL_1914: DNA helicase RuvA [K03550]
* LCGL_1913: DNA helicase RuvB [K03551; EC 5.6.2.4]
* LCGL_1940: ATP-dependent DNA helicase RecG [K03655; EC 5.6.2.4]
* LCGL_0474: exodeoxyribonuclease V alpha subunit [K03581; EC 3.1.11.5]
* LCGL_0322: DNA polymerase III alpha subunit [K02337; EC 2.7.7.7]
* LCGL_1850: DNA polymerase III alpha subunit [K03763; EC 2.7.7.7]
* LCGL_0002: DNA polymerase III beta subunit [K02338; EC 2.7.7.7]
* LCGL_1903: DNA polymerase III gamma/tau subunits [K02343; EC 2.7.7.7]
* LCGL_0555: DNA polymerase III delta subunit [K02340; EC 2.7.7.7]
* LCGL_0273: DNA polymerase III delta' subunit [K02341; EC 2.7.7.7]
* LCGL_1317: DNA polymerase III epsilon subunit [K02342; EC 2.7.7.7]
* LCGL_1655: primosomal protein N' [K04066; EC 5.6.2.4]

Name of this pathway: Homologous recombination - Lactococcus garvieae Lg2
KEGG pathway lgv03440
Class: Genetic Information Processing > Replication and repair
